Organism: Lichenibacterium ramalinae. Proteins placed by automatic annotation (unreviewed entries).

Sub-pathway: (S)-tetrahydrodipicolinate from L-aspartate
Step 1 of 4: aspartate kinase (EC 2.7.2.4). Genes: D3272_19065 (A0A4Q2RAW1)
  L-aspartate + ATP = 4-phospho-L-aspartate + ADP [RHEA:23776]
Step 2 of 4: aspartate-semialdehyde dehydrogenase (EC 1.2.1.11). Genes: asd (D3272_12465, A0A4Q2RBN4)
  L-aspartate 4-semialdehyde + phosphate + NADP(+) = 4-phospho-L-aspartate + NADPH + H(+) [RHEA:24284]
Step 3 of 4: 4-hydroxy-tetrahydrodipicolinate synthase (EC 4.3.3.7). Genes: dapA (D3272_16540, A0A4Q2RC59)
  L-aspartate 4-semialdehyde + pyruvate = (2S,4S)-4-hydroxy-2,3,4,5-tetrahydrodipicolinate + H2O + H(+) [RHEA:34171]
Step 4 of 4: 4-hydroxy-tetrahydrodipicolinate reductase (EC 1.17.1.8). Genes: dapB (D3272_19755, A0A4Q2RA72)
  (S)-2,3,4,5-tetrahydrodipicolinate + NADP(+) + H2O = (2S,4S)-4-hydroxy-2,3,4,5-tetrahydrodipicolinate + NADPH + H(+) [RHEA:35331]
  (S)-2,3,4,5-tetrahydrodipicolinate + NAD(+) + H2O = (2S,4S)-4-hydroxy-2,3,4,5-tetrahydrodipicolinate + NADH + H(+) [RHEA:35323]

Sub-pathway: LL-2,6-diaminopimelate from (S)-tetrahydrodipicolinate (succinylase route)
Step 1 of 3: 2,3,4,5-tetrahydropyridine-2,6-dicarboxylate N-succinyltransferase (EC 2.3.1.117). Genes: dapD (D3272_09890, A0A4Q2RE63)
  (S)-2,3,4,5-tetrahydrodipicolinate + succinyl-CoA + H2O = (S)-2-succinylamino-6-oxoheptanedioate + CoA [RHEA:17325]
Step 3 of 3: succinyl-diaminopimelate desuccinylase (EC 3.5.1.18). Genes: dapE (D3272_09880, A0A4Q2REZ6)
  N-succinyl-(2S,6S)-2,6-diaminopimelate + H2O = (2S,6S)-2,6-diaminopimelate + succinate [RHEA:22608]

Sub-pathway: DL-2,6-diaminopimelate from LL-2,6-diaminopimelate
Step 1 of 1: diaminopimelate epimerase (EC 5.1.1.7). Genes: dapF (D3272_01765, A0A4V1RJA4)
  (2S,6S)-2,6-diaminopimelate = meso-2,6-diaminopimelate [RHEA:15393]

Sub-pathway: L-lysine from DL-2,6-diaminopimelate
Step 1 of 1: diaminopimelate decarboxylase (EC 4.1.1.20). Genes: lysA (D3272_06160, A0A4Q2RHU7)
  meso-2,6-diaminopimelate + H(+) = L-lysine + CO2 [RHEA:15101]

Pathway: L-lysine biosynthesis via DAP pathway (amino-acid biosynthesis) in Lichenibacterium ramalinae.
